# C5-Branched dibasic acid metabolism - Corynebacterium propinquum
KEGG pathway cprp00660
Organism: Corynebacterium propinquum (Prokaryotes > Bacteria > Actinomycetota > Corynebacterium)
Projected from a reference pathway through KEGG orthologs, so not all of it need apply to this organism.
Class: Metabolism > Carbohydrate metabolism

[Isoleucine biosynthesis, pyruvate => 2-oxobutanoate (module M00535, partly present)]
1. Pyruvate => (R)-2-Methylmalate. Reaction R07399. No gene is listed for this step.
2. (R)-2-Methylmalate <=> 2-Methylmaleate. (R)-2-Methylmalate <=> 2-Methylmaleate + H2O (R03896, EC 4.2.1.35). Catalysed by 3-isopropylmalate/(R)-2-methylmalate dehydratase large subunit: leuC (I6I69_10350); 3-isopropylmalate/(R)-2-methylmalate dehydratase small subunit: leuD (I6I69_10355).
3. 2-Methylmaleate <=> D-erythro-3-Methylmalate. 2-Methylmaleate + H2O <=> D-erythro-3-Methylmalate (R03898, EC 4.2.1.35). Catalysed by 3-isopropylmalate/(R)-2-methylmalate dehydratase large subunit: leuC; 3-isopropylmalate/(R)-2-methylmalate dehydratase small subunit: leuD.
4. D-erythro-3-Methylmalate <=> 2-Oxobutanoate. 2-Oxobutanoate + CO2 + NADH + H+ <=> D-erythro-3-Methylmalate + NAD+ (R00994, EC 1.1.1.85). Catalysed by 3-isopropylmalate dehydrogenase: I6I69_10275.

[Further reactions]
Pyruvate => (S)-2-Acetolactate. (S)-2-Acetolactate + CO2 <=> 2 Pyruvate (R00226, EC 2.2.1.6). Catalysed by acetolactate synthase I/II/III large subunit: I6I69_03060, I6I69_10235; acetolactate synthase I/III small subunit: ilvN (I6I69_10240).
Itaconate <=> Itaconyl-CoA. ATP + Itaconate + CoA <=> ADP + Orthophosphate + Itaconyl-CoA (R02404, EC 6.2.1.5). Catalysed by succinyl-CoA synthetase alpha subunit: sucD (I6I69_04970); succinyl-CoA synthetase beta subunit: sucC (I6I69_04975).
